Organism: Helianthus annuus
Source: MapMan bin assignment (PLAZA 5.0)

Genes assigned to this bin (2):
- HanXRQChr11g0327791
- HanXRQChr12g0381471

MapMan bin: RNA biosynthesis > RNA polymerase II-dependent transcription > transcription elongation > PAF1C transcription initiation and elongation complex > component CDC73/PHP
Identifier: 15.3.5.1.5
Parent bin: RNA biosynthesis > RNA polymerase II-dependent transcription > transcription elongation > PAF1C transcription initiation and elongation complex
